Heme O biosynthesis in Runella slithyformis DSM 19594

Class: Porphyrin-containing compound metabolism. Proteins placed by automatic annotation (unreviewed entries).

Sub-pathway: heme O from protoheme
Step 1 of 1: heme o synthase (EC 2.5.1.141). Genes: ctaB (Runsl_2971, A0A7U4E6I1)
  heme b + (2E,6E)-farnesyl diphosphate + H2O = Fe(II)-heme o + diphosphate [RHEA:28070]
